# Secondary metabolism > phenolics > p-coumaroyl-CoA biosynthesis > phenylalanine ammonia lyase activity > phenylalanine ammonia lyase (PAL)

Organism: Brassica rapa
Source: MapMan bin assignment (PLAZA 5.0)

Genes assigned to this bin (8):
- BraA05t22672Z
- BraA04t17220Z
- BraA04t17217Z
- BraA09t40092Z
- BraA07t29836Z
- BraA05t19846Z
- BraA04t18313Z
- BraA04t16324Z

Identifier: 9.2.1.1.1
Parent bin: Secondary metabolism > phenolics > p-coumaroyl-CoA biosynthesis > phenylalanine ammonia lyase activity
